Biosynthesis of siderophore group nonribosomal peptides - Corynebacterium rouxii
KEGG pathway crf01053
Organism: Corynebacterium rouxii (Prokaryotes > Bacteria > Actinomycetota > Corynebacterium)
Genes are placed on KEGG's reference pathway by orthology. The organism may not use every step.
Only part of this genome's gene assignments is listed here.
Class: Metabolism > Metabolism of terpenoids and polyketides

Reactions:
Chorismate <=> Isochorismate (R01717, EC 5.4.4.2). Catalysed by isochorismate synthase: FRC0190_01073.
2,3-Dihydroxybenzoate => Enterochelin. 6 ATP + 3 2,3-Dihydroxybenzoate + 3 L-Serine <=> Enterochelin + 6 AMP + 6 Diphosphate (R07644, EC 6.3.2.14). Catalysed by enterobactin synthetase component D / holo-[acyl-carrier protein] synthase: FRC0190_01508.
